Organism: Natronincola peptidivorans. Proteins placed by automatic annotation (unreviewed entries).

Sub-pathway: 5-aminolevulinate from L-glutamyl-tRNA(Glu)
Step 1 of 2: glutamyl-tRNA reductase (EC 1.2.1.70). Genes: hemA (SAMN05660297_01812, A0A1I0CXW1)
  (S)-4-amino-5-oxopentanoate + tRNA(Glu) + NADP(+) = L-glutamyl-tRNA(Glu) + NADPH + H(+) [RHEA:12344]
Step 2 of 2: glutamate-1-semialdehyde 2,1-aminomutase (EC 5.4.3.8). Genes: hemL (SAMN05660297_01807, A0A1I0CXJ1)
  (S)-4-amino-5-oxopentanoate = 5-aminolevulinate [RHEA:14265]

Sub-pathway: coproporphyrinogen-III from 5-aminolevulinate
Step 1 of 4: porphobilinogen synthase (EC 4.2.1.24). Genes: SAMN05660297_01808 (A0A1I0CWX0)
  2 5-aminolevulinate = porphobilinogen + 2 H2O + H(+) [RHEA:24064]

Pathway: protoporphyrin-IX biosynthesis (porphyrin-containing compound metabolism) in Natronincola peptidivorans.
